NAD(+) biosynthesis in Poecilia reticulata

Class: Cofactor biosynthesis. Proteins placed by automatic annotation (unreviewed entries).

Sub-pathway: nicotinamide D-ribonucleotide from 5-phospho-alpha-D-ribose 1-diphosphate and nicotinamide
Step 1 of 1: nicotinamide phosphoribosyltransferase (EC 2.4.2.12). Genes: ENSPREG00000011592.1 (A0A3P9P5T4), ENSPREG00000020398.1 (A0A3P9Q8K0)
  beta-nicotinamide D-ribonucleotide + diphosphate = 5-phospho-alpha-D-ribose 1-diphosphate + nicotinamide + H(+) [RHEA:16149]

Sub-pathway: nicotinate D-ribonucleotide from nicotinate
Step 1 of 1: nicotinate phosphoribosyltransferase (EC 6.3.4.21). Genes: ENSPREG00000009280.1 (A0A3P9NVQ6)
  5-phospho-alpha-D-ribose 1-diphosphate + nicotinate + ATP + H2O = nicotinate beta-D-ribonucleotide + ADP + phosphate + diphosphate [RHEA:36163]

Sub-pathway: quinolinate from L-kynurenine
Step 1 of 3: kynurenine 3-monooxygenase (EC 1.14.13.9). Genes: KMO (A0A3P9N3T7)
  L-kynurenine + NADPH + O2 + H(+) = 3-hydroxy-L-kynurenine + NADP(+) + H2O [RHEA:20545]
Step 2 of 3: kynureninase (EC 3.7.1.3). Genes: KYNU (A0A3P9QE90)
  L-kynurenine + H2O = anthranilate + L-alanine + H(+) [RHEA:16813]
  3-hydroxy-L-kynurenine + H2O = 3-hydroxyanthranilate + L-alanine + H(+) [RHEA:25143]
Step 3 of 3: 3-hydroxyanthranilate 3,4-dioxygenase (EC 1.13.11.6). Genes: HAAO (A0A3P9P0P8)
  3-hydroxyanthranilate + O2 = (2Z,4Z)-2-amino-3-carboxymuconate 6-semialdehyde [RHEA:17953]

Sub-pathway: nicotinate D-ribonucleotide from quinolinate
Step 1 of 1: nicotinate-nucleotide diphosphorylase (carboxylating) (EC 2.4.2.19). Genes: ENSPREG00000003494.1 (A0A3P9N634)
  nicotinate beta-D-ribonucleotide + CO2 + diphosphate = quinolinate + 5-phospho-alpha-D-ribose 1-diphosphate + 2 H(+) [RHEA:12733]

Sub-pathway: deamido-NAD(+) from nicotinate D-ribonucleotide
Step 1 of 1: nicotinate-nucleotide adenylyltransferase (EC 2.7.7.18); nicotinamide-nucleotide adenylyltransferase (EC 2.7.7.1). Genes: ENSPREG00000014156.1 (A0A3P9PGA4), ENSPREG00000015547.1 (A0A3P9PMK2), ENSPREG00000019380.1 (A0A3P9Q3K4)
  nicotinate beta-D-ribonucleotide + ATP + H(+) = deamido-NAD(+) + diphosphate [RHEA:22860]
  beta-nicotinamide D-ribonucleotide + ATP + H(+) = diphosphate + NAD(+) [RHEA:21360]

Sub-pathway: NAD(+) from deamido-NAD(+) (L-Gln route)
Step 1 of 1: NAD(+) synthase (glutamine-hydrolyzing) (EC 6.3.5.1). Genes: ENSPREG00000022367.1 (A0A3P9QFS2)
  deamido-NAD(+) + L-glutamine + ATP + H2O = L-glutamate + AMP + diphosphate + NAD(+) + H(+) [RHEA:24384]
